Pathway: beta-Alanine metabolism - Clavibacter michiganensis subsp. michiganensis
KEGG pathway cmi00410
Organism: Clavibacter michiganensis subsp. michiganensis (Prokaryotes > Bacteria > Actinomycetota > Clavibacter)
Projected from a reference pathway through KEGG orthologs, so not all of it need apply to this organism.
Class: Metabolism > Metabolism of other amino acids

[Reactions]
Propanoyl-CoA <=> Propenoyl-CoA. Propanoyl-CoA + Oxygen <=> Propenoyl-CoA + Hydrogen peroxide (R12356, EC 1.3.3.6). Catalysed by acyl-CoA oxidase: CMM_0813.
3-Oxopropanoate => Acetyl-CoA. 3-Oxopropanoate + CoA + NAD+ <=> Acetyl-CoA + CO2 + NADH + H+ (R00705, EC 1.2.1.18, 1.2.1.27). Catalysed by malonate-semialdehyde dehydrogenase (acetylating) / methylmalonate-semialdehyde dehydrogenase: CMM_0776.
3-Oxopropanoate => Acetyl-CoA. 3-Oxopropanoate + CoA + NADP+ <=> Acetyl-CoA + CO2 + NADPH + H+ (R00706, EC 1.2.1.18). Catalysed by malonate-semialdehyde dehydrogenase (acetylating) / methylmalonate-semialdehyde dehydrogenase: CMM_0776.
beta-Alanine <=> 3-Oxopropanoate. beta-Alanine + 2-Oxoglutarate <=> 3-Oxopropanoate + L-Glutamate (R00908, EC 2.6.1.19). Catalysed by 4-aminobutyrate aminotransferase / (S)-3-amino-2-methylpropionate transaminase / 5-aminovalerate transaminase: gabT (CMM_2163).
beta-Alanine => Pantothenate. ATP + (R)-Pantoate + beta-Alanine <=> AMP + Diphosphate + Pantothenate (R02473, EC 6.3.2.1). Catalysed by pantoate--beta-alanine ligase: panC (CMM_0853).
L-Aspartate => beta-Alanine. L-Aspartate <=> beta-Alanine + CO2 (R00489, EC 4.1.1.11). Catalysed by aspartate 1-decarboxylase: panD (CMM_0532).
3-Aminopropanal => beta-Alanine. 3-Aminopropanal + NAD+ + H2O <=> beta-Alanine + NADH + H+ (R00904, EC 1.2.1.3). Catalysed by aldehyde dehydrogenase (NAD+): CMM_0269.
4-Aminobutyraldehyde => 4-Aminobutanoate. 4-Aminobutyraldehyde + NAD+ + H2O <=> 4-Aminobutanoate + NADH + H+ (R02549, EC 1.2.1.3). Catalysed by aldehyde dehydrogenase (NAD+): CMM_0269.
